Valine, leucine, and isoleucine metabolism in Flaviflexus massiliensis SIT4
Subsystem of AGORA2 Flaviflexus massiliensis SIT4, a genome-scale metabolic model of Flaviflexus massiliensis SIT4, version 2.01. It holds 32 reactions and 16 genes.

- (R)-2,3-Dihydroxy-3-methylpentanoate + Nicotinamide adenine dinucleotide phosphate <-> (R)-3-Hydroxy-3-methyl-2-oxopentanoate + proton + Nicotinamide adenine dinucleotide phosphate - reduced in the cytosol. (R)-2,3-Dihydroxy-3-methylpentanoate:NADP+ oxidoreductase (EC 1.1.1.86), encoded by BN1241_RS01690. MetaNetX MNXR83171.
- (S)-2-Aceto-2-hydroxybutanoate <-> (R)-3-Hydroxy-3-methyl-2-oxopentanoate in the cytosol. (S)-2-Aceto-2-hydroxybutanoate isomerase (EC 1.1.1.86, 5.4.99.3), encoded by BN1241_RS01690. MetaNetX MNXR76597.
- 2-methylbutanoyl-CoA(4-) + dihydrolipoamide <-> S-(2-Methylbutanoyl)-dihydrolipoamide + Coenzyme A in the cytosol. (S)-2-methylbutanoyl-CoA:enzyme N6-(dihydrolipoyl)lysine S-(2-methylbutanoyl)transferase (EC 2.3.1.168), encoded by BN1241_RS10315. MetaNetX MNXR80058.
- dihydrolipoamide + Isovaleryl-CoA <-> S-(2-Methylbutanoyl)-dihydrolipoamide + Coenzyme A in the cytosol. 3-methylbutanoyl-CoA:enzyme N6-(dihydrolipoyl)lysine (EC 2.3.1.168), encoded by BN1241_RS10315. MetaNetX MNXR80105.
- 2-Methyl-1-hydroxybutyl-TPP + lipoamide <-> S-(2-Methylbutanoyl)-dihydrolipoamide + Thiamine diphosphate in the cytosol. LPAMMBT2 (EC 1.2.4.4), encoded by BN1241_RS04815 and BN1241_RS04815. MetaNetX MNXR80309.
- 3-methyl-2-oxobutanoate + proton + Thiamine diphosphate -> 2-Methyl-1-hydroxypropyl-TPP + Carbon dioxide in the cytosol. Branched-chain alpha-keto acid dehydrogenase, E1 component, beta subunit (EC 1.2.4.4), encoded by BN1241_RS04815 and BN1241_RS04815. MetaNetX MNXR75110.
- 2-Methyl-1-hydroxypropyl-TPP + lipoamide <-> S-(2-Methylpropanoyl)-dihydrolipoamide + Thiamine diphosphate in the cytosol. LPAMMPT (EC 1.2.4.4), encoded by BN1241_RS04815 and BN1241_RS04815. MetaNetX MNXR80306.
- dihydrolipoamide + isobutyryl-CoA(4-) <-> S-(2-Methylpropanoyl)-dihydrolipoamide + Coenzyme A in the cytosol. 2-methylpropanoyl-coa[c]:enzyme N6-(dihydrolipoyl)lysine (EC 2.3.1.168), encoded by BN1241_RS10315. MetaNetX MNXR79575.
- 3-methyl-2-oxopentanoate + proton + Thiamine diphosphate -> 2-Methyl-1-hydroxybutyl-TPP + Carbon dioxide in the cytosol. 3 methyl 2 oxopentanoate decarboxylase (EC 1.2.4.4), encoded by BN1241_RS04815 and BN1241_RS04815. MetaNetX MNXR80308.
- 4-methyl-2-oxopentanoate + proton + Thiamine diphosphate -> 3-Methyl-1-hydroxybutyl-TPP + Carbon dioxide in the cytosol. 4-methyl-2-oxopentanoate decarboxylase (EC 1.2.4.4), encoded by BN1241_RS04815 and BN1241_RS04815. MetaNetX MNXR75112.
- 3-Methyl-1-hydroxybutyl-TPP + lipoamide <-> S-(3-Methylbutanoyl)-dihydrolipoamide + Thiamine diphosphate in the cytosol. LPAMMBT (EC 1.2.4.4), encoded by BN1241_RS04815 and BN1241_RS04815. MetaNetX MNXR80307.
- 2-Oxobutanoate + Hydroxy ethyl Thiamin diphosphate <-> (S)-2-Aceto-2-hydroxybutanoate + Thiamine diphosphate in the cytosol. (S)-2-Aceto-2-hydroxybutanoate pyruvate-lyase (carboxylating) (EC 2.2.1.6), encoded by BN1241_RS01680 and BN1241_RS01685. MetaNetX MNXR79679.
- proton + Pyruvate + Thiamine diphosphate -> Carbon dioxide + Hydroxy ethyl Thiamin diphosphate in the cytosol. pyruvatethiamin diphosphate acetaldehydetransferase (EC 2.2.1.6), encoded by (BN1241_RS01680 and BN1241_RS01685) or BN1241_RS10110. MetaNetX MNXR73600.
- (S)-2-Acetolactate + Thiamine diphosphate <-> Hydroxy ethyl Thiamin diphosphate + Pyruvate in the cytosol. 2-Acetolactate pyruvate-lyase (carboxylating) (EC 2.2.1.6), encoded by BN1241_RS01685 and BN1241_RS01680. MetaNetX MNXR70454.
- S-Acetyldihydrolipoamide + Thiamine diphosphate -> Hydroxy ethyl Thiamin diphosphate + lipoamide in the cytosol. Lipoamide synthase (EC 1.2.4.1), encoded by BN1241_RS10110. MetaNetX MNXR79609.
- 2 2-methylbutanoyl-CoA(4-) + O2 -> 2 2-methylcrotonoyl-CoA(4-) + 2 Water in the cytosol. (S)-2-methylbutanoyl-CoA:oxygen 2,3-oxidoreductase (EC 1.3.8.1), encoded by BN1241_RS02280. MetaNetX MNXR79601.
- 2 isobutyryl-CoA(4-) + O2 -> 2 2-Methylprop-2-enoyl-CoA + 2 Water in the cytosol. acyl-CoA dehydrogenase (Isobutiryl-CoA) (EC 1.3.8.1), encoded by BN1241_RS02280. MetaNetX MNXR428.
- (R)-2,3-Dihydroxy-3-methylbutanoate -> 3-methyl-2-oxobutanoate + Water in the cytosol. dihydroxy-acid dehydratase (2,3-dihydroxy-3-methylbutanoate) (EC 4.2.1.9), encoded by BN1241_RS01670 or BN1241_RS03875. MetaNetX MNXR68691.
- 3-Carboxy-3-hydroxy-4-methylpentanoate + Coenzyme A + proton <-> 3-methyl-2-oxobutanoate + Acetyl-CoA + Water in the cytosol. 3-methyl-2-oxobutanoate synthase (EC 2.3.3.13, 4.1.3.12), encoded by BN1241_RS03515. MetaNetX MNXR3135.
- 2-Oxoglutarate + L-valine <-> 3-methyl-2-oxobutanoate + L-glutamate in the cytosol. Valine Transaminase (EC 2.6.1.42, 2.6.1.6), encoded by BN1241_RS01700. KEGG R01214; MetaNetX MNXR96230.
- 2-Oxoglutarate + L-isoleucine <-> 3-methyl-2-oxopentanoate + L-glutamate in the cytosol. Isoleucine Transaminase (EC 2.6.1.42), encoded by BN1241_RS01700. Rhea 24804; KEGG R02199; MetaNetX MNXR96228.
- 2-Oxoglutarate + L-leucine <-> 4-methyl-2-oxopentanoate + L-glutamate in the cytosol. Leucine Transaminase (EC 2.6.1.42, 2.6.1.6, 2.6.1.67), encoded by BN1241_RS01700. Rhea 18324; KEGG R01090; MetaNetX MNXR96229.
- (R)-2,3-Dihydroxy-3-methylpentanoate -> 3-methyl-2-oxopentanoate + Water in the cytosol. Dihydroxy-acid dehydratase (2,3-dihydroxy-3-methylpentanoate) (EC 4.2.1.9), encoded by BN1241_RS03875 or BN1241_RS01670. MetaNetX MNXR79704.
- 3-Carboxy-2-hydroxy-4-methylpentanoate + Nicotinamide adenine dinucleotide <-> 3-Carboxy-4-methyl-2-oxopentanoate + proton + Nicotinamide adenine dinucleotide - reduced in the cytosol. 3-isopropylmalate dehydrogenase (EC 1.1.1.85), encoded by BN1241_RS01695. MetaNetX MNXR3132.
- 3-Carboxy-2-hydroxy-4-methylpentanoate <-> 2-Isopropylmaleate + Water in the cytosol. 3-isopropylmalate dehydratase (EC 4.2.1.33), encoded by BN1241_RS02990 or BN1241_RS02985 or (BN1241_RS02985 and BN1241_RS02990). MetaNetX MNXR3134.
- 2-Isopropylmaleate + Water <-> 3-Carboxy-3-hydroxy-4-methylpentanoate in the cytosol. 2-isopropylmalate hydratase (EC 4.2.1.33), encoded by BN1241_RS02990 or BN1241_RS02985 or (BN1241_RS02990 and BN1241_RS02985). MetaNetX MNXR3133.
- (R)-2,3-Dihydroxy-3-methylbutanoate + Nicotinamide adenine dinucleotide phosphate <-> (S)-2-Acetolactate + proton + Nicotinamide adenine dinucleotide phosphate - reduced in the cytosol. ketol-acid reductoisomerase (2,3-dihydroxy-3-methylbutanoate) (EC 1.1.1.86), encoded by BN1241_RS01690. MetaNetX MNXR69294.
- (S)-2-Acetolactate <-> 2-Oxo-3-hydroxyisovalerate in the cytosol. (S)-2-Acetolactate isomerase (EC 5.4.99.3, 1.1.1.86), encoded by BN1241_RS01690. MetaNetX MNXR74397.
- (R)-2,3-Dihydroxy-3-methylbutanoate + Nicotinamide adenine dinucleotide phosphate <-> 2-Oxo-3-hydroxyisovalerate + proton + Nicotinamide adenine dinucleotide phosphate - reduced in the cytosol. ketol-acid reductoisomerase (2,3-dihydroxy-3-methylbutanoate) (EC 1.1.1.86), encoded by BN1241_RS01690. MetaNetX MNXR74267.
- 2-methylacetoacetyl-CoA(4-) + Coenzyme A -> Acetyl-CoA + Propanoyl-CoA in the cytosol. 2-Methylacetyl-CoA thiolase (EC 2.3.1.16), encoded by BN1241_RS07070. MetaNetX MNXR342.
- 2-methyl-3-oxopropanoate + Coenzyme A + Nicotinamide adenine dinucleotide -> Carbon dioxide + Nicotinamide adenine dinucleotide - reduced + Propanoyl-CoA in the cytosol. methylmalonate-semialdehyde dehydrogenase (EC 1.2.1.27), encoded by BN1241_RS03685. MetaNetX MNXR3609.
- Coenzyme A + 3-oxopropanoate + Nicotinamide adenine dinucleotide -> Acetyl-CoA + Carbon dioxide + Nicotinamide adenine dinucleotide - reduced in the cytosol. methylmalonate-semialdehyde dehydrogenase (malonic semialdehyde) (EC 1.2.1.27), encoded by BN1241_RS03685. MetaNetX MNXR3607.

Genes: BN1241_RS01690, BN1241_RS10315, BN1241_RS04815, BN1241_RS03515, BN1241_RS01680, BN1241_RS01685, BN1241_RS10110, BN1241_RS02280, BN1241_RS01670, BN1241_RS03875, BN1241_RS01700, BN1241_RS01695, BN1241_RS02990, BN1241_RS02985, BN1241_RS07070, BN1241_RS03685